Organism: Calditerricola satsumensis. Proteins placed by automatic annotation (unreviewed entries).

Sub-pathway: L-seryl-tRNA(Sec) from L-serine and tRNA(Sec)
Step 1 of 1: serine--tRNA ligase (EC 6.1.1.11). Genes: serS (GCM10007043_22250, A0A8J3BAR2)
  tRNA(Sec) + L-serine + ATP = L-seryl-tRNA(Sec) + AMP + diphosphate + H(+) [RHEA:42580]
  tRNA(Ser) + L-serine + ATP = L-seryl-tRNA(Ser) + AMP + diphosphate + H(+) [RHEA:12292]

Sub-pathway: selenocysteinyl-tRNA(Sec) from L-seryl-tRNA(Sec) (bacterial route)
Step 1 of 1: L-seryl-tRNA(Sec) selenium transferase (EC 2.9.1.1). Genes: selA (GCM10007043_02880, A0A8J3B3X9)
  L-seryl-tRNA(Sec) + selenophosphate + H(+) = L-selenocysteinyl-tRNA(Sec) + phosphate [RHEA:22728]

Pathway: selenocysteinyl-tRNA(Sec) biosynthesis (aminoacyl-trna biosynthesis) in Calditerricola satsumensis.
